Pathway: Mannose type O-glycan biosynthesis - Paenibacillus donghaensis
KEGG pathway pdh00515
Organism: Paenibacillus donghaensis (Prokaryotes > Bacteria > Bacilli > Paenibacillus)
Derived from the reference map by orthology, which does not show that the pathway is active here.
Class: Metabolism > Glycan biosynthesis and metabolism

Reactions:
* Dolichyl phosphate D-mannose + [Protein]-L-serine => (Man)1 (Ser/Thr)1. Dolichyl phosphate D-mannose + [Protein]-L-serine <=> Dolichyl phosphate + G13027 (R07620, EC 2.4.1.109). Catalysed by dolichyl-phosphate-mannose-protein mannosyltransferase: B9T62_35460.
